XMP biosynthesis via de novo pathway in Bradyrhizobium rifense

Class: Purine metabolism. Proteins placed by automatic annotation (unreviewed entries).

Sub-pathway: XMP from IMP
Step 1 of 1: IMP dehydrogenase (EC 1.1.1.205). Genes: guaB (FXB40_40040, A0A5D3K5M2)
  IMP + NAD(+) + H2O = XMP + NADH + H(+) [RHEA:11708]
